Organism: Ascoidea rubescens DSM 1968. Proteins placed by automatic annotation (unreviewed entries).

Sub-pathway: glutathione from L-cysteine and L-glutamate
Step 1 of 2: glutamate--cysteine ligase (EC 6.3.2.2). Genes: ASCRUDRAFT_78283 (A0A1D2V8D6)
  L-cysteine + L-glutamate + ATP = gamma-L-glutamyl-L-cysteine + ADP + phosphate + H(+) [RHEA:13285]
Step 2 of 2: glutathione synthase (EC 6.3.2.3). Genes: ASCRUDRAFT_73366 (A0A1D2VPI6)
  gamma-L-glutamyl-L-cysteine + glycine + ATP = glutathione + ADP + phosphate + H(+) [RHEA:13557]

Pathway: glutathione biosynthesis (sulfur metabolism) in Ascoidea rubescens DSM 1968.
